Hydrogen sulfide biosynthesis in Blastomonas ursincola

Class: Sulfur metabolism. Proteins placed by automatic annotation (unreviewed entries).

Sub-pathway: sulfite from sulfate
Step 1 of 3: sulfate adenylyltransferase (EC 2.7.7.4); adenylyl-sulfate kinase (EC 2.7.1.25). Genes: cysN (FG486_01125, A0A7V8RAK4)
  sulfate + ATP + H(+) = adenosine 5'-phosphosulfate + diphosphate [RHEA:18133]
  adenosine 5'-phosphosulfate + ATP = 3'-phosphoadenylyl sulfate + ADP + H(+) [RHEA:24152]
